Ascorbate and aldarate metabolism - Yinghuangia sp. ASG 101
KEGG pathway yia00053
Organism: Yinghuangia sp. ASG 101 (Prokaryotes > Bacteria > Actinomycetota > Yinghuangia)
The steps and any description are KEGG's general ones. This genome's genes are matched to them by orthology.
Class: Metabolism > Carbohydrate metabolism

Reactions
UDP-glucose => UDP-glucuronate. UDP-glucose + H2O + 2 NAD+ <=> UDP-glucuronate + 2 NADH + 2 H+ (R00286, EC 1.1.1.22). Catalysed by UDPglucose 6-dehydrogenase: LO772_21500.
beta-D-Glucuronoside => D-Glucuronate. H2O + beta-D-Glucuronoside <=> D-Glucuronate + Alcohol (R01478, EC 3.2.1.31). Catalysed by beta-glucuronidase: uidA (LO772_29250).
D-Glucuronolactone <=> D-Glucarate. D-Glucuronolactone + NAD+ + 2 H2O <=> D-Glucarate + NADH + H+ (R02957, EC 1.2.1.3). Catalysed by aldehyde dehydrogenase (NAD+): LO772_01695, LO772_02195, LO772_02205, LO772_03505, LO772_06075, LO772_06335, LO772_10795, LO772_13200, LO772_25925, LO772_30015, LO772_30045, LO772_31035, LO772_34015.
2,5-Dioxopentanoate <=> 2-Oxoglutarate. 2,5-Dioxopentanoate + NADP+ + H2O <=> 2-Oxoglutarate + NADPH + H+ (R00264, EC 1.2.1.3). Catalysed by aldehyde dehydrogenase (NAD+): LO772_01695, LO772_02195, LO772_02205, LO772_03505, LO772_06075, LO772_06335, LO772_10795, LO772_13200, LO772_25925, LO772_30015, LO772_30045, LO772_31035, LO772_34015.
